Clusters of the STRING functional association network
Organism: Macaca mulatta

Extracellular matrix structural constituent conferring compression resistance, and Osteonectin-like, conserved site: BGN, LUM, DCN, FMOD, SPARC
Mixed, incl. Transforming growth factor beta activation, and OTU-like cysteine protease: OTUD6B, NRROS, ENSMMUP00000073505, LRRC26, LRRC58, LRRC39
LRRC8, pannexin-like TM region, and Tweety: KCP, LRRC8C, LRRC8D, LRRC8A, LRRC8B, TTYH2
YD repeat, and GPCR, family 2, latrophilin: ADGRL2, ADGRL3, TENM3, TENM2, TENM1, UNC5D, ADGRL1, TENM4, FLRT3, FLRT2
YD repeat, and GPCR, family 2, latrophilin: ADGRL2, ADGRL3, TENM3, TENM1, TENM4
Mixed, incl. CCDC92/74, N-terminal, and Domain of unknown function (DUF4200): LRRC18, LRRC63, RNF141, LOC717975, CFAP73
SOCS box domain, and SLAP, SH2 domain: ASB13, CRISPLD2, ASB5, PAWR, ASB7, SOCS7, LRRC41, CCDC88B, SPSB2, ASB6, SPSB1, SPSB4, ASB9, LOC706905, SLA2, SPSB3, NEURL2, ASB2, SOCS6, SOCS5
Receptor-type tyrosine-protein phosphatases: IL1RAPL1, NTNG2, SLITRK2, SLITRK3, PTPRS, PPFIA1, LRRC4, LRRC4C, NTNG1, VASN, PTPRF, LRRC4B, PTPRD
Receptor-type tyrosine-protein phosphatases: IL1RAPL1, SLITRK2, SLITRK3, PTPRS, PPFIA1, PTPRD
Anchored component of presynaptic active zone membrane, and Cellular response to redox state: NTNG2, LRRC4, LRRC4C, NTNG1, VASN
SOCS box-like domain superfamily, and SLAP, SH2 domain: ASB13, ASB5, ASB7, SOCS7, LRRC41, ASB6, SPSB4, ASB9, LOC706905, SLA2, NEURL2, SOCS6, SOCS5
Mixed, incl. FAM217 family, and Channel activator activity: LRRC20, LRRC30, ASB8, FAM217B, LRRC55, LRRC14B
SOCS box-like domain superfamily: ASB13, ASB7, ASB6, SPSB4, ASB9
Mixed, incl. Endoplasmic reticulum tubular network organization, and Axonal growth inhibition (RHOA activation): NIPA1, MAPT, TNFRSF19, BACE2, S1PR2, MYRF, OMG, FA2H, EML1, RTN1, DDHD2, SPG11, ZFYVE26, LRP10, PDP2, RTN4, SPAST, GJC2, ZBTB9, ATL2, LRRN4CL, RTN3, OTUD7B, ATN1, ERMN, TSPAN3, SLC14A1, LRCH1, LINGO1, ATL3, VSNL1, HAPLN2, RTN2, OPALIN, ATL1, MOBP, SPG21, RTN4R, SPART, REEP2, REEP1
Mixed, incl. Endoplasmic reticulum tubular network, and Central nervous system myelin maintenance: NIPA1, MYRF, FA2H, EML1, DDHD2, SPG11, ZFYVE26, SPAST, GJC2, ZBTB9, ATL2, LRRN4CL, OTUD7B, ERMN, ATL3, HAPLN2, RTN2, OPALIN, ATL1, MOBP, SPG21, SPART, REEP2, REEP1
Mixed, incl. Endoplasmic reticulum tubular network membrane, and TB2/DP1, HVA22 family: NIPA1, DDHD2, SPG11, ZFYVE26, SPAST, ATL2, ATL3, RTN2, ATL1, SPG21, SPART, REEP2, REEP1
Guanylate-binding protein, N-terminal domain, and Terminal cisterna: SPAST, ATL2, ATL3, RTN2, REEP2
Mixed, incl. Collateral sprouting in absence of injury, and WWE domain: NIPA1, DDHD2, SPG11, ZFYVE26, SPART
Central nervous system myelin maintenance, and Positive regulation of oligodendrocyte progenitor proliferation: MYRF, FA2H, EML1, GJC2, OTUD7B
Mixed, incl. Axonal growth inhibition (RHOA activation), and Reticulon: MAPT, TNFRSF19, BACE2, S1PR2, OMG, RTN1, LRP10, PDP2, RTN4, RTN3, ATN1, TSPAN3, SLC14A1, LRCH1, LINGO1, VSNL1, RTN4R
Axonal growth inhibition (RHOA activation), and Memapsin-like: TNFRSF19, BACE2, OMG, RTN4, RTN3, LINGO1, RTN4R
Mixed, incl. Atrophin-like, and Urea transporter: LRP10, PDP2, ATN1, SLC14A1, LRCH1
Mostly uncharacterized, incl. Copine, and Chimaerin: TMTC4, LAMP5, PLXDC1, CPNE5, CRISPLD1, LRTM1, NETO1, DKK3, CHN2, CPNE4, LRRC10B, C1QA, DDN, SHISA2, TMEM215, SIVA1
Mixed, incl. Copine, and Chimaerin: TMTC4, LAMP5, CPNE5, DKK3, CHN2, CPNE4, LRRC10B, DDN
Mixed, incl. Plexin domain-containing protein, and Regulation of kainate selective glutamate receptor activity: PLXDC1, CRISPLD1, LRTM1, NETO1, SHISA2, SIVA1
1-phosphatidylinositol-3-kinase regulator activity: SOCS7, LRRC41, SLA2, SOCS6, SOCS5
Mostly uncharacterized, incl. Cornea development in camera-type eye, and HCO3- transporter family: KRT12, CHST6, SLC4A11, IRX4, LHFPL3, FOXC1, ANGPTL7, ASB10, KANK4, CYYR1, MYOC, KRT3, DIPK1C, SLC4A4, LOXHD1, AREL1, LUZP2, ZNF343, COL8A2, MAL2, B3GNT7, AGBL1, KERA, PITX2, TMEM158, TMEM204, TMEM178A
Mixed, incl. HCO3- transporter family, and Keratan sulfate biosynthetic process: KRT12, CHST6, SLC4A11, LHFPL3, KANK4, CYYR1, KRT3, SLC4A4, LOXHD1, LUZP2, COL8A2, B3GNT7, AGBL1, KERA, TMEM158, TMEM204, TMEM178A
Mixed, incl. HCO3- transporter family, and Transmembrane protein 178A/B: SLC4A11, KANK4, CYYR1, SLC4A4, LOXHD1, COL8A2, AGBL1, TMEM158, TMEM204, TMEM178A
Mixed, incl. Cytosolic aminopeptidase 1/4, and KN motif: SLC4A11, KANK4, LOXHD1, COL8A2, AGBL1
Mixed, incl. Keratan sulfate biosynthetic process, and Cornea development in camera-type eye: KRT12, CHST6, LHFPL3, KRT3, LUZP2, B3GNT7, KERA
Mixed, incl. OAR motif, and Establishment of animal organ orientation: IRX4, FOXC1, ANGPTL7, ASB10, MYOC, DIPK1C, AREL1, ZNF343, MAL2, PITX2
Mixed, incl. OAR motif, and Forkhead box protein C1/C2-like, forkhead domain: FOXC1, ASB10, MYOC, AREL1, PITX2
Mixed, incl. Establishment of animal organ orientation, and FAM69, N-terminal: IRX4, ANGPTL7, DIPK1C, ZNF343, MAL2
Proteoglycan biosynthetic process, and Heparan sulfate: SDC2, NDST4, CHSY3, GPC4, HS6ST2, HS6ST3, CHPF2, DSE, HS3ST3A1, EXT1, ELAVL2, CHSY1, HPSE, SDC3, UST, MDGA2, NDST3, CHST11, XYLT1, B3GALT6, CHST7, GLCE, CHST10, NDST2, HPSE2, LRRTM4, CHST13, GPC6, B3GAT3, B3GAT1, KRBOX4, EXTL3, DSEL, CHPF, CSGALNACT2, LACTBL1, CHST1, HS3ST6, SDC1, CHST12, GPC1, HS3ST1, CSGALNACT1, HS3ST4, GPC2, PRKCA, SDC4, CHST3, HS3ST5, HS6ST1, HS3ST3B1, B3GAT2, B4GALT7, EXTL2, EXTL1, ACCS, AGAP1, SULT1B1
Proteoglycan biosynthetic process, and Heparan sulfate: SDC2, NDST4, CHSY3, GPC4, HS6ST2, HS6ST3, CHPF2, DSE, HS3ST3A1, EXT1, ELAVL2, CHSY1, HPSE, SDC3, UST, MDGA2, NDST3, CHST11, XYLT1, B3GALT6, GLCE, CHST10, NDST2, HPSE2, LRRTM4, CHST13, GPC6, B3GAT3, B3GAT1, EXTL3, CHPF, CSGALNACT2, HS3ST6, SDC1, CHST12, GPC1, HS3ST1, CSGALNACT1, HS3ST4, GPC2, PRKCA, SDC4, HS3ST5, HS6ST1, HS3ST3B1, B3GAT2, B4GALT7, EXTL2, EXTL1, ACCS, AGAP1, SULT1B1
Proteoglycan biosynthetic process, and Heparan sulfate: SDC2, NDST4, CHSY3, GPC4, HS6ST2, HS6ST3, CHPF2, HS3ST3A1, EXT1, CHSY1, HPSE, SDC3, NDST3, CHST11, XYLT1, B3GALT6, GLCE, CHST10, NDST2, HPSE2, LRRTM4, CHST13, GPC6, B3GAT3, B3GAT1, EXTL3, CHPF, CSGALNACT2, SDC1, CHST12, GPC1, HS3ST1, CSGALNACT1, HS3ST4, GPC2, PRKCA, SDC4, HS6ST1, HS3ST3B1, B3GAT2, B4GALT7, EXTL2, EXTL1, ACCS, SULT1B1
Heparan sulfate proteoglycan metabolic process, and Heparan sulfate: SDC2, NDST4, CHSY3, GPC4, HS6ST2, CHPF2, EXT1, CHSY1, HPSE, SDC3, NDST3, XYLT1, B3GALT6, GLCE, NDST2, HPSE2, LRRTM4, GPC6, B3GAT3, EXTL3, CHPF, CSGALNACT2, SDC1, GPC1, HS3ST1, CSGALNACT1, GPC2, PRKCA, SDC4, HS6ST1, B4GALT7, EXTL2, EXTL1, ACCS
HS-GAG biosynthesis: SDC2, NDST4, GPC4, HS6ST2, EXT1, HPSE, SDC3, NDST3, GLCE, NDST2, HPSE2, LRRTM4, GPC6, SDC1, GPC1, HS3ST1, GPC2, PRKCA, SDC4, HS6ST1, ACCS
Heparin biosynthetic process, and Heparan sulfate 6-O-sulfotransferase activity: NDST4, HS6ST2, EXT1, SDC3, NDST3, GLCE, NDST2, HS3ST1, GPC2, HS6ST1, ACCS
